# Biotin metabolism - Blautia sp. SC05B48
KEGG pathway blab00780
Organism: Blautia sp. SC05B48 (Prokaryotes > Bacteria > Clostridia > Blautia)
Genes are placed on KEGG's reference pathway by orthology. The organism may not use every step.
Class: Metabolism > Metabolism of cofactors and vitamins

## Pimeloyl-ACP biosynthesis, BioC-BioH pathway, malonyl-ACP => pimeloyl-ACP (module M00572, partly present)
(1) Malonyl-[acyl-carrier protein] => Malonyl-[acp] methyl ester. Reaction R09543. No gene is listed for this step.
(2) Malonyl-[acp] methyl ester => 3-Ketoglutaryl-[acp] methyl ester. Malonyl-[acp] methyl ester + Malonyl-[acyl-carrier protein] <=> 3-Ketoglutaryl-[acp] methyl ester + CO2 + Acyl-carrier protein (R10115, EC 2.3.1.179). Catalysed by 3-oxoacyl-[acyl-carrier-protein] synthase II: fabF (EYS05_04200).
(3) 3-Ketoglutaryl-[acp] methyl ester => 3-Hydroxyglutaryl-[acp] methyl ester. 3-Ketoglutaryl-[acp] methyl ester + NADPH + H+ <=> 3-Hydroxyglutaryl-[acp] methyl ester + NADP+ (R10116, EC 1.1.1.100). Catalysed by 3-oxoacyl-[acyl-carrier protein] reductase: fabG (EYS05_04205), EYS05_05080, EYS05_13010.
(4) 3-Hydroxyglutaryl-[acp] methyl ester => Enoylglutaryl-[acp] methyl ester. 3-Hydroxyglutaryl-[acp] methyl ester <=> Enoylglutaryl-[acp] methyl ester + H2O (R10117, EC 4.2.1.59). Catalysed by 3-hydroxyacyl-[acyl-carrier-protein] dehydratase: fabZ (EYS05_04190).
(5) Enoylglutaryl-[acp] methyl ester => Glutaryl-[acp] methyl ester. Reaction R10118. No gene is listed for this step.
(6) Glutaryl-[acp] methyl ester => 3-Ketopimeloyl-[acp] methyl ester. Glutaryl-[acp] methyl ester + Malonyl-[acyl-carrier protein] <=> 3-Ketopimeloyl-[acp] methyl ester + CO2 + Acyl-carrier protein (R10119, EC 2.3.1.179). Catalysed by 3-oxoacyl-[acyl-carrier-protein] synthase II: fabF.
(7) 3-Ketopimeloyl-[acp] methyl ester => 3-Hydroxypimeloyl-[acp] methyl ester. 3-Ketopimeloyl-[acp] methyl ester + NADPH + H+ <=> 3-Hydroxypimeloyl-[acp] methyl ester + NADP+ (R10120, EC 1.1.1.100). Catalysed by 3-oxoacyl-[acyl-carrier protein] reductase: fabG, EYS05_05080, EYS05_13010.
(8) 3-Hydroxypimeloyl-[acp] methyl ester => Enoylpimeloyl-[acp] methyl ester. 3-Hydroxypimeloyl-[acp] methyl ester <=> Enoylpimeloyl-[acp] methyl ester + H2O (R10121, EC 4.2.1.59). Catalysed by 3-hydroxyacyl-[acyl-carrier-protein] dehydratase: fabZ.
(9) Enoylpimeloyl-[acp] methyl ester => Pimeloyl-[acyl-carrier protein] methyl ester. Reaction R10122. No gene is listed for this step.
(10) Pimeloyl-[acyl-carrier protein] methyl ester => Pimeloyl-[acyl-carrier protein]. Reaction R09725. No gene is listed for this step.

## Further reactions
  Dethiobiotin => Biotin. Dethiobiotin + Sulfur donor + 2 S-Adenosyl-L-methionine + 2 e- + 2 H+ <=> Biotin + 2 L-Methionine + 2 5'-Deoxyadenosine (R01078, EC 2.8.1.6). Catalysed by biotin synthase: bioB (EYS05_01900), hydE (EYS05_03545).
  Biotin => Biotinyl-5'-AMP. ATP + Biotin <=> Diphosphate + Biotinyl-5'-AMP (R01074, EC 6.3.4.15). Catalysed by BirA family transcriptional regulator, biotin operon repressor / biotin---[acetyl-CoA-carboxylase] ligase: EYS05_04035, EYS05_06245.
  Biotinyl-5'-AMP => Holo-[carboxylase]. Biotinyl-5'-AMP + Apo-[carboxylase] <=> AMP + Holo-[carboxylase] (R05145, EC 6.3.4.15). Catalysed by BirA family transcriptional regulator, biotin operon repressor / biotin---[acetyl-CoA-carboxylase] ligase: EYS05_04035, EYS05_06245.
